Pathway: Sulfur metabolism - Edwardsiella ictaluri
KEGG pathway eic00920
Organism: Edwardsiella ictaluri (Prokaryotes > Bacteria > Enterobacteria > Edwardsiella)
Derived from the reference map by orthology, which does not show that the pathway is active here.
Class: Metabolism > Energy metabolism

Sulfur is an essential element for life and the metabolism of organic sulfur compounds plays an important role in the global sulfur cycle. Sulfur occurs in various oxidation states ranging from +6 in sulfate to -2 in sulfide (H2S). Sulfate reduction can occur in both an energy consuming assimilatory pathway and an energy producing dissimilatory pathway. The assimilatory pathway, which is found in a wide range of organisms, produces reduced sulfur compounds for the biosynthesis of S-containing amino acids and does not lead to direct excretion of sulfide. In the dissimilatory pathway, which is restricted to obligatory anaerobic bacterial and archaeal lineages, sulfate (or sulfur) is the terminal electron acceptor of the respiratory chain producing large quantities of inorganic sulfide. Both pathways start from the activation of sulfate by reaction with ATP to form adenylyl sulfate (APS). In the assimilatory pathway APS is converted to 3'-phosphoadenylyl sulfate (PAPS) and then reduced to sulfite, and sulfite is further reduced to sulfide by the assimilatory sulfite reductase. In the dissimilatory pathway APS is directly reduced to sulfite, and sulfite is further reduced to sulfide by the dissimilatory sulfite reductase. The capacity for oxidation of sulfur is quite widespread among bacteria and archaea, comprising phototrophs and chemolithoautotrophs. The SOX (sulfur-oxidation) system is a well-known sulfur oxidation pathway and is found in both photosynthetic and non-photosynthetic sulfur-oxidizing bacteria. Green sulfur bacteria and purple sulfur bacteria carry out anoxygenic photosynthesis with reduced sulfur compounds such as sulfide and elemental sulfur, as well as thiosulfate (in some species with the SOX system), as the electron donor for photoautotrophic growth. In some chemolithoautotrophic sulfur oxidizers (such as Thiobacillus denitrificans), it has been suggested that dissimilatory sulfur reduction enzymes operate in the reverse direction, forming a sulfur oxidation pathway from sulfite to APS and then to sulfate.

Cysteine biosynthesis, serine => cysteine (module M00021, complete in this genome):
1. L-Serine => O-Acetyl-L-serine. L-Serine + Acetyl-CoA <=> O-Acetyl-L-serine + CoA (R00586, EC 2.3.1.30). Catalysed by serine O-acetyltransferase: NT01EI_3814.
2. O-Acetyl-L-serine + Hydrogen sulfide => L-Cysteine. O-Acetyl-L-serine + Hydrogen sulfide <=> L-Cysteine + Acetate (R00897, EC 2.5.1.47). Catalysed by cysteine synthase: NT01EI_1246, NT01EI_1899.

Further reactions:
* 3'-Phosphoadenylyl sulfate => Adenylyl sulfate. 3'-Phosphoadenylyl sulfate + H2O <=> Adenylyl sulfate + Orthophosphate (R00508, EC 3.1.3.7). Catalysed by 3'(2'), 5'-bisphosphate nucleotidase: NT01EI_0433.
* O-Succinyl-L-homoserine + Hydrogen sulfide => Succinate + L-Homocysteine. O-Succinyl-L-homoserine + Hydrogen sulfide <=> L-Homocysteine + Succinate (R01288, EC 2.5.1.48). Catalysed by cystathionine gamma-synthase: NT01EI_3805.
* Dimethyl sulfoxide => Dimethyl sulfide. Dimethyl sulfide + Menaquinone + H2O <=> Dimethyl sulfoxide + Menaquinol (R09501, EC 1.8.5.3). Catalysed by anaerobic dimethyl sulfoxide reductase subunit A: NT01EI_2477; anaerobic dimethyl sulfoxide reductase subunit B: NT01EI_2476; anaerobic dimethyl sulfoxide reductase subunit C: NT01EI_2475.
* Thiosulfate => Sulfite. Thiosulfate + Cyanide ion <=> Sulfite + Thiocyanate (R01931, EC 2.8.1.1). Catalysed by thiosulfate/3-mercaptopyruvate sulfurtransferase: NT01EI_1838; thiosulfate sulfurtransferase: NT01EI_3682.
* Thiosulfate <=> Hydrogen sulfide + Sulfite. Thiosulfate + Menaquinol <=> Sulfite + Hydrogen sulfide + Menaquinone (R10149, EC 1.8.5.5). Catalysed by thiosulfate reductase / polysulfide reductase chain A: NT01EI_1854; thiosulfate reductase electron transport protein: NT01EI_1855; thiosulfate reductase cytochrome b subunit: NT01EI_1856, NT01EI_3639.
* L-Homoserine => O-Succinyl-L-homoserine. Succinyl-CoA + L-Homoserine <=> CoA + O-Succinyl-L-homoserine (R01777, EC 2.3.1.46). Catalysed by homoserine O-succinyltransferase/O-acetyltransferase: NT01EI_3543.

Compounds on the reference map, across all species:
Acetate; Succinate; 3'-Phosphoadenylyl sulfate; Adenosine 3',5'-bisphosphate; Sulfate; L-Serine; Acetaldehyde; Sulfur; Sulfite; L-Cysteine; L-Homocysteine; Adenylyl sulfate; Taurine; L-Homoserine; Hydrogen sulfide; Thiosulfate; Methanethiol; Dimethyl sulfide; O-Acetyl-L-serine; O-Succinyl-L-homoserine; Trithionate; Tetrathionate; 2-(Methylthio)ethanesulfonate; S,S-Dimethyl-beta-propiothetin; 3-(Methylthio)propanoate; Dimethyl sulfone; Dimethyl sulfoxide; Methanesulfonic acid; Alkanesulfonate; S-Sulfanylglutathione; Polysulfide; 3-(Methylthio)propanoyl-CoA; 3-(Methylthio)acryloyl-CoA; Protein-trisulfide

Modules complete in this genome:
* Cysteine biosynthesis, serine => cysteine (M00021)

Related pathways:
* Glycine, serine and threonine metabolism; Cysteine and methionine metabolism; Methane metabolism; Other carbon fixation pathways
